Proteasomal Pup-dependent pathway in Paractinoplanes abujensis

Class: Protein degradation. Proteins placed by automatic annotation (unreviewed entries).

Other members. Genes: prcB (BKA14_000978, A0A7W7CPD1), pup (BKA14_000976, A0A7W7CPH2), prcA (BKA14_000979, A0A7W7CQ43), pafA (BKA14_000980, A0A7W7FZR5)
